One subsystem of Path2Models BMID000000140618, a genome-scale metabolic model of Drosophila ananassae: 4 reactions and 5 genes.
The model assigns no subsystems; reactions are grouped by the KEGG pathway of their KEGG reaction, so a group may be only a fragment of its pathway. Arrows are two-way because the pipeline did not curate directions.

reaction | equation | compartment | EC | gene rule | PMID
D-Galactosyl-N-acetyl-D-galactosaminyl-(N-acetylneuraminyl)-D- galactosyl-D-glucosylceramide galactohydrolase | beta-D-galactosyl-(1->3)-beta-D-N-acetyl-galactosaminyl-(1->4)-[alpha-N-acetylneuraminyl-(2->3)]-beta-D-galactosyl-(1->4)-beta-D-glucosyl-(1<->1')-ceramide + H2O <-> D-galactopyranose + beta-D-GalNAc-(1->4)-[alpha-Neu5Ac-(2->3)]-beta-D-Gal-(1->4)-beta-D-Glc-(1<->1')-Cer | intracellular | 3.2.1.23 | Dana_GF14288 or LOC6500011 [Dana_GF17225] | -
N-Acetyl-D-galactosaminyl-(N-acetylneuraminyl)-D-galactosyl-D- glucosylceramide N-acetylhexosaminohydrolase | H2O + beta-D-GalNAc-(1->4)-[alpha-Neu5Ac-(2->3)]-beta-D-Gal-(1->4)-beta-D-Glc-(1<->1')-Cer <-> N-acetyl-D-galactosamine + alpha-N-acetylneuraminyl-(2->3)-alpha-D-galactosyl-(1->4)-beta-D-glucosyl-(1<->1)-ceramide | intracellular | 3.2.1.52 | LOC6495298 [Dana_GF12448] or Hexo2 [Dana_GF19129] or Hexo1 [Dana_GF25061] | -
(N-Acetylneuraminyl)-galactosylglucosylceramide N-acetylgalactosaminyltransferase | H(+) + UDP + beta-D-GalNAc-(1->4)-[alpha-Neu5Ac-(2->3)]-beta-D-Gal-(1->4)-beta-D-Glc-(1<->1')-Cer <-> UDP-N-acetyl-alpha-D-galactosamine + alpha-N-acetylneuraminyl-(2->3)-alpha-D-galactosyl-(1->4)-beta-D-glucosyl-(1<->1)-ceramide | intracellular | 2.4.1.165, 2.4.1.92 | LOC6495298 [Dana_GF12448] or Hexo2 [Dana_GF19129] or Hexo1 [Dana_GF25061] | -
UDPgalactose:N-acetyl-D-galactosaminyl-(N-acetylneuraminyl)-D-galactosyl-D-glucosyl-N-acylsphingosine beta-1,3-D-galactosyltransferase | H(+) + beta-D-galactosyl-(1->3)-beta-D-N-acetyl-galactosaminyl-(1->4)-[alpha-N-acetylneuraminyl-(2->3)]-beta-D-galactosyl-(1->4)-beta-D-glucosyl-(1<->1')-ceramide + UDP <-> UDP-alpha-D-galactose + beta-D-GalNAc-(1->4)-[alpha-Neu5Ac-(2->3)]-beta-D-Gal-(1->4)-beta-D-Glc-(1<->1')-Cer | intracellular | 2.4.1.62 | Dana_GF14288 or LOC6500011 [Dana_GF17225] | -

Subsystem: Glycosphingolipid biosynthesis - ganglio series